# GSMUA_AchrUn_randomG12700_001 targets

Organism: Musa acuminata
Source: PlantRegMap
Method: promoter scan with the factor's binding motif, no further support

Genes with the motif in their promoter (361):
GSMUA_Achr10G04640_001, GSMUA_Achr10G07410_001, GSMUA_Achr10G10930_001, GSMUA_Achr10G12210_001, GSMUA_Achr10G13570_001, GSMUA_Achr10G15140_001, GSMUA_Achr10G15870_001, GSMUA_Achr10G16010_001, GSMUA_Achr10G17210_001, GSMUA_Achr10G20870_001, GSMUA_Achr10G21320_001, GSMUA_Achr10G21610_001, GSMUA_Achr10G22020_001, GSMUA_Achr10G22470_001, GSMUA_Achr10G22740_001, GSMUA_Achr10G23100_001, GSMUA_Achr10G23690_001, GSMUA_Achr10G24520_001, GSMUA_Achr10G25020_001, GSMUA_Achr10G25680_001, GSMUA_Achr10G28280_001, GSMUA_Achr10G28300_001, GSMUA_Achr10G28320_001, GSMUA_Achr10G28850_001, GSMUA_Achr10G29120_001,
GSMUA_Achr10G29810_001, GSMUA_Achr10G30730_001, GSMUA_Achr10G31410_001, GSMUA_Achr10G31470_001, GSMUA_Achr11G00020_001, GSMUA_Achr11G01160_001, GSMUA_Achr11G01290_001, GSMUA_Achr11G02110_001, GSMUA_Achr11G02820_001, GSMUA_Achr11G03160_001, GSMUA_Achr11G03420_001, GSMUA_Achr11G04310_001, GSMUA_Achr11G06050_001, GSMUA_Achr11G08000_001, GSMUA_Achr11G09750_001, GSMUA_Achr11G09900_001, GSMUA_Achr11G10590_001, GSMUA_Achr11G10990_001, GSMUA_Achr11G12620_001, GSMUA_Achr11G12980_001, GSMUA_Achr11G16840_001, GSMUA_Achr11G19030_001, GSMUA_Achr11G19640_001, GSMUA_Achr11G21480_001, GSMUA_Achr11G21550_001,
GSMUA_Achr11G24060_001, GSMUA_Achr11G24190_001, GSMUA_Achr11G24230_001, GSMUA_Achr11G25120_001, GSMUA_Achr11G25260_001, GSMUA_Achr11G25570_001, GSMUA_Achr1G01270_001, GSMUA_Achr1G03730_001, GSMUA_Achr1G03750_001, GSMUA_Achr1G04070_001, GSMUA_Achr1G04490_001, GSMUA_Achr1G05600_001, GSMUA_Achr1G05660_001, GSMUA_Achr1G08950_001, GSMUA_Achr1G10750_001, GSMUA_Achr1G10760_001, GSMUA_Achr1G11500_001, GSMUA_Achr1G13770_001, GSMUA_Achr1G15530_001, GSMUA_Achr1G15830_001, GSMUA_Achr1G20200_001, GSMUA_Achr1G21000_001, GSMUA_Achr1G22070_001, GSMUA_Achr1G22080_001, GSMUA_Achr1G22380_001,
GSMUA_Achr1G22840_001, GSMUA_Achr1G25300_001, GSMUA_Achr1G25410_001, GSMUA_Achr1G26680_001, GSMUA_Achr1G28000_001, GSMUA_Achr1G28340_001, GSMUA_Achr2G00250_001, GSMUA_Achr2G00860_001, GSMUA_Achr2G02030_001, GSMUA_Achr2G04380_001, GSMUA_Achr2G05370_001, GSMUA_Achr2G05820_001, GSMUA_Achr2G05950_001, GSMUA_Achr2G06450_001, GSMUA_Achr2G06460_001, GSMUA_Achr2G06530_001, GSMUA_Achr2G09250_001, GSMUA_Achr2G09670_001, GSMUA_Achr2G10260_001, GSMUA_Achr2G11050_001, GSMUA_Achr2G15590_001, GSMUA_Achr2G16220_001, GSMUA_Achr2G18040_001, GSMUA_Achr2G20600_001, GSMUA_Achr2G21420_001,
GSMUA_Achr2G21840_001, GSMUA_Achr3G01140_001, GSMUA_Achr3G03640_001, GSMUA_Achr3G04130_001, GSMUA_Achr3G05770_001, GSMUA_Achr3G06100_001, GSMUA_Achr3G08230_001, GSMUA_Achr3G08240_001, GSMUA_Achr3G08250_001, GSMUA_Achr3G08560_001, GSMUA_Achr3G10030_001, GSMUA_Achr3G10190_001, GSMUA_Achr3G10920_001, GSMUA_Achr3G14880_001, GSMUA_Achr3G15650_001, GSMUA_Achr3G16560_001, GSMUA_Achr3G17110_001, GSMUA_Achr3G18190_001, GSMUA_Achr3G20130_001, GSMUA_Achr3G21040_001, GSMUA_Achr3G21050_001, GSMUA_Achr3G21530_001, GSMUA_Achr3G22200_001, GSMUA_Achr3G22830_001, GSMUA_Achr3G23390_001,
GSMUA_Achr3G24530_001, GSMUA_Achr3G24700_001, GSMUA_Achr3G26870_001, GSMUA_Achr3G27700_001, GSMUA_Achr3G29040_001, GSMUA_Achr3G29050_001, GSMUA_Achr3G30350_001, GSMUA_Achr3G30900_001, GSMUA_Achr3G32380_001, GSMUA_Achr4G00560_001, GSMUA_Achr4G01400_001, GSMUA_Achr4G01840_001, GSMUA_Achr4G03230_001, GSMUA_Achr4G03540_001, GSMUA_Achr4G03920_001, GSMUA_Achr4G04810_001, GSMUA_Achr4G04850_001, GSMUA_Achr4G05120_001, GSMUA_Achr4G05140_001, GSMUA_Achr4G05360_001, GSMUA_Achr4G06430_001, GSMUA_Achr4G07730_001, GSMUA_Achr4G08260_001, GSMUA_Achr4G08280_001, GSMUA_Achr4G09030_001,
GSMUA_Achr4G11330_001, GSMUA_Achr4G11760_001, GSMUA_Achr4G11942_001, GSMUA_Achr4G13810_001, GSMUA_Achr4G13950_001, GSMUA_Achr4G15990_001, GSMUA_Achr4G16160_001, GSMUA_Achr4G16480_001, GSMUA_Achr4G16610_001, GSMUA_Achr4G18210_001, GSMUA_Achr4G18600_001, GSMUA_Achr4G19690_001, GSMUA_Achr4G19700_001, GSMUA_Achr4G20670_001, GSMUA_Achr4G22300_001, GSMUA_Achr4G22390_001, GSMUA_Achr4G22840_001, GSMUA_Achr4G26340_001, GSMUA_Achr4G26660_001, GSMUA_Achr4G33560_001, GSMUA_Achr5G00360_001, GSMUA_Achr5G00930_001, GSMUA_Achr5G01040_001, GSMUA_Achr5G01600_001, GSMUA_Achr5G02910_001,
GSMUA_Achr5G03950_001, GSMUA_Achr5G03990_001, GSMUA_Achr5G09290_001, GSMUA_Achr5G09940_001, GSMUA_Achr5G10210_001, GSMUA_Achr5G11160_001, GSMUA_Achr5G11700_001, GSMUA_Achr5G12090_001, GSMUA_Achr5G12730_001, GSMUA_Achr5G12740_001, GSMUA_Achr5G14930_001, GSMUA_Achr5G15500_001, GSMUA_Achr5G16900_001, GSMUA_Achr5G17100_001, GSMUA_Achr5G17870_001, GSMUA_Achr5G18480_001, GSMUA_Achr5G19030_001, GSMUA_Achr5G20230_001, GSMUA_Achr5G21430_001, GSMUA_Achr5G21540_001, GSMUA_Achr5G22800_001, GSMUA_Achr5G24470_001, GSMUA_Achr5G24920_001, GSMUA_Achr5G26790_001, GSMUA_Achr5G29470_001,
GSMUA_Achr6G01120_001, GSMUA_Achr6G04320_001, GSMUA_Achr6G06070_001, GSMUA_Achr6G06170_001, GSMUA_Achr6G06620_001, GSMUA_Achr6G07120_001, GSMUA_Achr6G09170_001, GSMUA_Achr6G10940_001, GSMUA_Achr6G11820_001, GSMUA_Achr6G12120_001, GSMUA_Achr6G14030_001, GSMUA_Achr6G14260_001, GSMUA_Achr6G14640_001, GSMUA_Achr6G16310_001, GSMUA_Achr6G17230_001, GSMUA_Achr6G17880_001, GSMUA_Achr6G18592_001, GSMUA_Achr6G19060_001, GSMUA_Achr6G19200_001, GSMUA_Achr6G20520_001, GSMUA_Achr6G22240_001, GSMUA_Achr6G24620_001, GSMUA_Achr6G24850_001, GSMUA_Achr6G26130_001, GSMUA_Achr6G28130_001,
GSMUA_Achr6G28350_001, GSMUA_Achr6G30120_001, GSMUA_Achr6G30150_001, GSMUA_Achr6G30440_001, GSMUA_Achr6G31790_001, GSMUA_Achr6G33410_001, GSMUA_Achr6G33590_001, GSMUA_Achr6G34950_001, GSMUA_Achr6G35450_001, GSMUA_Achr7G01180_001, GSMUA_Achr7G01400_001, GSMUA_Achr7G03690_001, GSMUA_Achr7G05040_001, GSMUA_Achr7G05100_001, GSMUA_Achr7G05800_001, GSMUA_Achr7G05813_001, GSMUA_Achr7G05960_001, GSMUA_Achr7G08730_001, GSMUA_Achr7G09990_001, GSMUA_Achr7G11250_001, GSMUA_Achr7G11260_001, GSMUA_Achr7G11490_001, GSMUA_Achr7G11900_001, GSMUA_Achr7G12310_001, GSMUA_Achr7G14080_001,
GSMUA_Achr7G15520_001, GSMUA_Achr7G17610_001, GSMUA_Achr7G18310_001, GSMUA_Achr7G20000_001, GSMUA_Achr7G22090_001, GSMUA_Achr7G22400_001, GSMUA_Achr7G22560_001, GSMUA_Achr7G22710_001, GSMUA_Achr7G23430_001, GSMUA_Achr7G23830_001, GSMUA_Achr7G24020_001, GSMUA_Achr7G24130_001, GSMUA_Achr7G24470_001, GSMUA_Achr7G24620_001, GSMUA_Achr7G25240_001, GSMUA_Achr7G25980_001, GSMUA_Achr8G02130_001, GSMUA_Achr8G03000_001, GSMUA_Achr8G04070_001, GSMUA_Achr8G04610_001, GSMUA_Achr8G04690_001, GSMUA_Achr8G04710_001, GSMUA_Achr8G05900_001, GSMUA_Achr8G05930_001, GSMUA_Achr8G06210_001,
GSMUA_Achr8G06470_001, GSMUA_Achr8G07220_001, GSMUA_Achr8G07610_001, GSMUA_Achr8G08860_001, GSMUA_Achr8G13360_001, GSMUA_Achr8G15150_001, GSMUA_Achr8G15310_001, GSMUA_Achr8G15540_001, GSMUA_Achr8G15620_001, GSMUA_Achr8G15980_001, GSMUA_Achr8G16360_001, GSMUA_Achr8G18020_001, GSMUA_Achr8G18650_001, GSMUA_Achr8G18790_001, GSMUA_Achr8G18850_001, GSMUA_Achr8G19480_001, GSMUA_Achr8G19490_001, GSMUA_Achr8G19510_001, GSMUA_Achr8G20340_001, GSMUA_Achr8G20540_001, GSMUA_Achr8G21250_001, GSMUA_Achr8G21450_001, GSMUA_Achr8G22590_001, GSMUA_Achr8G22740_001, GSMUA_Achr8G23180_001,
GSMUA_Achr8G26690_001, GSMUA_Achr8G28550_001, GSMUA_Achr8G32360_001, GSMUA_Achr8G33010_001, GSMUA_Achr8G34330_001, GSMUA_Achr9G00820_001, GSMUA_Achr9G00950_001, GSMUA_Achr9G02410_001, GSMUA_Achr9G02990_001, GSMUA_Achr9G03120_001, GSMUA_Achr9G03480_001, GSMUA_Achr9G04420_001, GSMUA_Achr9G04680_001, GSMUA_Achr9G05280_001, GSMUA_Achr9G05360_001, GSMUA_Achr9G05680_001, GSMUA_Achr9G06350_001, GSMUA_Achr9G08180_001, GSMUA_Achr9G08210_001, GSMUA_Achr9G08500_001, GSMUA_Achr9G08960_001, GSMUA_Achr9G10440_001, GSMUA_Achr9G10970_001, GSMUA_Achr9G11010_001, GSMUA_Achr9G11220_001,
GSMUA_Achr9G11590_001, GSMUA_Achr9G12030_001, GSMUA_Achr9G14590_001, GSMUA_Achr9G14690_001, GSMUA_Achr9G18470_001, GSMUA_Achr9G18500_001, GSMUA_Achr9G20820_001, GSMUA_Achr9G25120_001, GSMUA_Achr9G25890_001, GSMUA_Achr9G26360_001, GSMUA_Achr9G27000_001, GSMUA_Achr9G27330_001, GSMUA_Achr9G28410_001, GSMUA_Achr9G29100_001, GSMUA_Achr9G29260_001, GSMUA_AchrUn_randomG02390_001, GSMUA_AchrUn_randomG05632_001, GSMUA_AchrUn_randomG06230_001, GSMUA_AchrUn_randomG07330_001, GSMUA_AchrUn_randomG08100_001, GSMUA_AchrUn_randomG08150_001, GSMUA_AchrUn_randomG09050_001, GSMUA_AchrUn_randomG09510_001, GSMUA_AchrUn_randomG09780_001, GSMUA_AchrUn_randomG11230_001,
GSMUA_AchrUn_randomG11540_001, GSMUA_AchrUn_randomG13800_001, GSMUA_AchrUn_randomG15230_001, GSMUA_AchrUn_randomG17160_001, GSMUA_AchrUn_randomG18540_001, GSMUA_AchrUn_randomG19270_001, GSMUA_AchrUn_randomG19300_001, GSMUA_AchrUn_randomG19740_001, GSMUA_AchrUn_randomG23170_001, GSMUA_AchrUn_randomG28610_001, GSMUA_AchrUn_randomG28780_001
